Fatty acid beta-oxidation in Spirosoma telluris

Class: Lipid metabolism. Proteins placed by automatic annotation (unreviewed entries).

Member: 3-hydroxyacyl-CoA dehydrogenase (EC 1.1.1.35). Genes: HMF3257_25820 (A0A327NPS7), HMF3257_28810 (A0A327NR38)
  a (3S)-3-hydroxyacyl-CoA + NAD(+) = a 3-oxoacyl-CoA + NADH + H(+) [RHEA:22432]
Other members. Genes: HMF3257_08835 (A0A327NKC4), HMF3257_24365 (A0A327NMU5)
